Organism: Gillisella terrae. Proteins placed by automatic annotation (unreviewed entries).

Member: 3-deoxy-8-phosphooctulonate synthase (EC 2.5.1.55). Genes: kdsA (E6C51_03795, A0A4S4A0W6)
  D-arabinose 5-phosphate + phosphoenolpyruvate + H2O = 3-deoxy-alpha-D-manno-2-octulosonate-8-phosphate + phosphate [RHEA:14053]

Pathway: lipopolysaccharide biosynthesis (bacterial outer membrane biogenesis) in Gillisella terrae.
